MapMan bin: Cell cycle organisation > cytokinesis > phragmoplast microtubule organization > Kinesin-12-regulating protein kinase (TIO)
Species: Lolium perenne
Database: MapMan bin assignment (PLAZA 5.0)
Identifier: 13.4.3.2
Parent bin: Cell cycle organisation > cytokinesis > phragmoplast microtubule organization

Genes assigned to this bin (1):
- V3.Lp_chr2_0G408
